Virion - Herpesvirus - Sinocyclocheilus anshuiensis
KEGG pathway sanh03266
Organism: Sinocyclocheilus anshuiensis (Eukaryotes > Animals > Fishes > Cypriniformes)
The steps and any description are KEGG's general ones. This genome's genes are matched to them by orthology.
Class: Genetic Information Processing > Information processing in viruses

[Genes]
  ide (107665588): insulin-degrading enzyme-like isoform X1 [K01408; EC 3.4.24.56]
  107676380: insulin-degrading enzyme [K01408; EC 3.4.24.56]
  107673299: tumor necrosis factor receptor superfamily member 5-like isoform X1 [K05152]
  107695287: tumor necrosis factor receptor superfamily member 14-like isoform X1 [K05152]
  107661296: nectin-1-like [K06081]
  107670612: nectin-1-like isoform X1 [K06081]
  107681188: nectin-1-like [K06081]
  nectin1b (107691861): nectin-1-like isoform X1 [K06081]
  nectin1a (107703536): nectin-1-like isoform X1 [K06081]
  107671874: integrin alpha-5-like [K06484]
  107697976: integrin alpha-5-like [K06484]
  107660728: integrin beta-3-like isoform X1 [K06493]
  107698806: integrin beta-3-like [K06493]
  107700113: integrin beta-3-like [K06493]
  107665153: nectin-2-like isoform X1 [K06531]
  107666334: nectin-2-like isoform X1 [K06531]
  107671184: nectin-2-like isoform X1 [K06531]
  107700179: poliovirus receptor homolog isoform X1 [K06531]
  107678818: cation-independent mannose-6-phosphate receptor-like [K06564]
  igf2r (107697131): cation-independent mannose-6-phosphate receptor isoform X1 [K06564]
